Organism: Lonicera japonica
Source: MapMan bin assignment (PLAZA 5.0)

Genes assigned to this bin (9):
Lj2C124T9 Lj3A1009G50 Lj4A705G45 Lj4C768T18 Lj5A51T52 Lj5C211G15 Lj7C386T18 Lj9C355T5 Lj9C356T4

MapMan bin: Protein biosynthesis > translation initiation > mRNA loading > mRNA poly-A-tail binding factor (PABP)
Identifier: 17.4.2.5
Parent bin: Protein biosynthesis > translation initiation > mRNA loading
